Protein modification > lipidation > glycophosphatidylinositol (GPI) anchor addition > GPI pre-assembly > GPI N-acetylglucosamine transferase complex > component PIG-C
Dioscorea dumetorum, MapMan bin assignment (PLAZA 5.0)

Identifier: 18.3.4.1.1.2
Parent bin: Protein modification > lipidation > glycophosphatidylinositol (GPI) anchor addition > GPI pre-assembly > GPI N-acetylglucosamine transferase complex

Genes assigned to this bin (2):
- DDU102G0068
- DDU206G0001
